Target: A0A8I6GKK8
Organism: Rattus norvegicus (translated from human by orthology)
Evidence: text mining, prediction, high-throughput screens or automatic expansion of pathway diagrams; not curated as such by hand
Identifier: A0A8I6GKK8

Text-mined or predicted regulation:
- Transcription factors without a cited paper, each regulates transcription of A0A8I6GKK8: A0A8I5ZMQ8, Ets1, Fos, Mitf, Prdm14, Tal1, Tfap2c [PAZAR, DoRothEA confidence D]; Batf [ENCODE-proximal]; Ebf1, Ep300, Pax5 [ENCODE-distal]; Nfkb2, Stat5b, Terf1 [ReMap, DoRothEA confidence D]; Runx1 [HOCOMOCO, PAZAR, DoRothEA confidence C]; Spi1 [ENCODE-proximal, HOCOMOCO, PAZAR, DoRothEA confidence C]